Hypericibacter-adhaerens (paromita98/RECONSTRUCTION-OF-GENOME-SCALE-METABOLIC-MODEL): glycine cleavage
Organism: Hypericibacter adhaerens
10 reactions and 11 genes.

reaction | equation | compartment | EC | gene rule | PMID
rxn00154_c0: pyruvate:NAD+ 2-oxidoreductase (CoA-acetylating) | Pyruvate + NAD + CoA => CO2 + NADH + Acetyl-CoA | cytosol | 1.8.1.4, 1.6.4.3 | NZ_CP042582_1_2492774_2493724 or NZ_CP042582_1_2495157_2496497 or NZ_CP042582_1_2497176_2498597 or NZ_CP042582_1_5228566_5227175 or NZ_CP042582_1_582489_583832 | -
rxn00908_c0: glycine synthase | NAD + Glycine + Tetrahydrofolate => CO2 + NH3 + NADH + 5-10-Methylenetetrahydrofolate | cytosol | 1.4.4.2 | (NZ_CP042582_1_884559_885899 and NZ_CP042582_1_885953_887389) or NZ_CP042582_1_2497176_2498597 or NZ_CP042582_1_2828131_2825822 or NZ_CP042582_1_5228566_5227175 or NZ_CP042582_1_582489_583832 or NZ_CP042582_1_883078_884154 | -
rxn01241_c0: Dihydrolipoamide:NAD+ oxidoreductase | NAD + Dihydrolipoamide <=> H+ + NADH + Lipoamide | cytosol | 1.8.1.4, 1.6.4.3 | NZ_CP042582_1_2497176_2498597 or NZ_CP042582_1_5228566_5227175 or NZ_CP042582_1_582489_583832 | -
rxn01418_c0: 2-oxoadipate dehydrogenase complex | H+ + NAD + CoA + 2-Oxoadipate => CO2 + NADH + Glutaryl-CoA | cytosol | 1.2.4.2 | NZ_CP042582_1_5233598_5230734 or NZ_CP042582_1_2497176_2498597 or NZ_CP042582_1_5228566_5227175 or NZ_CP042582_1_5230663_5229395 or NZ_CP042582_1_582489_583832 | -
rxn01652_c0: S-Aminomethyldihydrolipoylprotein:(6S)-tetrahydrofolate aminomethyltransferase (ammonia-forming) | H2O + 5-10-Methenyltetrahydrofolate <=> H+ + 5-Formyltetrahydrofolate | cytosol | 2.1.2.10 | NZ_CP042582_1_2828131_2825822 or NZ_CP042582_1_883078_884154 | -
rxn08094_c0: 2-Oxoglutarate dehydrogenase complex | NAD + 2-Oxoglutarate + CoA => CO2 + NADH + Succinyl-CoA | cytosol | 1.2.4.2 | NZ_CP042582_1_5233598_5230734 or NZ_CP042582_1_2497176_2498597 or NZ_CP042582_1_5228566_5227175 or NZ_CP042582_1_5230663_5229395 or NZ_CP042582_1_582489_583832 | -
rxn15694_c0: enzyme N6-(dihydrolipoyl)lysine:NAD+ oxidoreductase | NAD + Dihydrolipoamide-E <=> H+ + NADH + Enzyme N6-(lipoyl)lysine | cytosol | 1.8.1.4, 1.6.4.3 | NZ_CP042582_1_2497176_2498597 or NZ_CP042582_1_5228566_5227175 or NZ_CP042582_1_582489_583832 | -
rxn06377_c0: glycine:lipoylprotein oxidoreductase (decarboxylating and acceptor-aminomethylating) | H+ + Glycine + Lipoylprotein <=> CO2 + S-Aminomethyldihydrolipoylprotein | cytosol | 1.4.4.2 | NZ_CP042582_1_884559_885899 and NZ_CP042582_1_885953_887389 | -
rxn06600_c0: S-aminomethyldihydrolipoylprotein:(6S)-tetrahydrofolate aminomethyltransferase (ammonia-forming) | Tetrahydrofolate + S-Aminomethyldihydrolipoylprotein => NH3 + 5-10-Methylenetetrahydrofolate + Dihydrolipolprotein | cytosol | 2.1.2.10 | NZ_CP042582_1_2828131_2825822 or NZ_CP042582_1_883078_884154 | -
rxn06493_c0: dihydrolipoylprotein:NAD+ oxidoreductase | NAD + Dihydrolipolprotein <=> H+ + NADH + Lipoylprotein | cytosol | 1.8.1.4, 1.6.4.3 | NZ_CP042582_1_2497176_2498597 or NZ_CP042582_1_5228566_5227175 or NZ_CP042582_1_582489_583832 | -